MapMan bin: Protein homeostasis > protein quality control > mitochondrial Hsp70 chaperone system > chaperone (mtHsc70)
Species: Amborella trichopoda
Database: MapMan bin assignment (PLAZA 5.0)
Identifier: 19.1.3.1
Parent bin: Protein homeostasis > protein quality control > mitochondrial Hsp70 chaperone system

Genes assigned to this bin (2):
- ATR0800G178
- ATR0605G346
